Pentose phosphate pathway in Xanthomarina gelatinilytica

Class: Carbohydrate degradation. Proteins placed by automatic annotation (unreviewed entries).

Sub-pathway: D-glyceraldehyde 3-phosphate and beta-D-fructose 6-phosphate from D-ribose 5-phosphate and D-xylulose 5-phosphate (non-oxidative stage)
Step 2 of 3: transaldolase (EC 2.2.1.2). Genes: tal (D778_00959, M7MXP9)
  D-sedoheptulose 7-phosphate + D-glyceraldehyde 3-phosphate = D-erythrose 4-phosphate + beta-D-fructose 6-phosphate [RHEA:17053]
